Fatty acid metabolism in Caenorhabditis remanei

Class: Lipid metabolism. Proteins placed by automatic annotation (unreviewed entries).

Other members. Genes: CRE_28630 (E3LNC3), FL82_04653 (A0A261AI74)
